Target: Ptpn12
Organism: Mus musculus (translated from human by orthology)
Identifier: P35831
Protein name: Tyrosine-protein phosphatase non-receptor type 12

Regulation collected from pathway and interaction resources:
- Prkca activates (majority of sources) or inhibits Ptpn12 [Adhesome, BEL-Large-Corpus, HPRD, HPRD-phos, Kinexus, PhosphoNetworks, PhosphoPoint, PhosphoSite, SIGNOR, Wang, iPTMnet, phosphoELM; PMID 7520867, 7909431, 94349924, 18669648, 18767875, 19651622, 20068231, 15212693]
- Bcar1 (Breast cancer anti-estrogen resistance protein 1) inhibits Ptpn12 [Adhesome, BioGRID, DOMINO, HINT, HPRD, IntAct, SPIKE; PMID 11432829, 8887669, 9285683, 12714323, 9748319, 9920935]
- Prkaca (cAMP-dependent protein kinase catalytic subunit alpha) activates Ptpn12 [Adhesome, HPRD, HPRD-phos, Kinexus, PhosphoPoint, PhosphoSite, Wang, iPTMnet, phosphoELM; PMID 7520867, 18669648, 18767875, 19651622, 20068231, 94349924]
- Csk (Tyrosine-protein kinase CSK) acts on Ptpn12 [Adhesome, HPRD, PhosphoPoint, Wang; PMID 11158295, 11432829, 11711533, 9287362, 9804817]
- Ptk2 (Focal adhesion kinase 1) acts on Ptpn12 [Adhesome, HPRD, PhosphoPoint; PMID 10400703, 11314030, 9497381]
- Ptk2b (Protein-tyrosine kinase 2-beta) inhibits Ptpn12 [Adhesome, HPRD, PhosphoPoint; PMID 11337490, 12231407, 15588985]
- Abl1 (Tyrosine-protein kinase ABL1) inhibits Ptpn12 [Adhesome, HPRD, PhosphoPoint; PMID 11163214, 15588985]
- Insr (Insulin receptor) acts on Ptpn12 [Adhesome, HPRD, PhosphoPoint; PMID 19167335, 8454633]
- Cdk2 (Cyclin-dependent kinase 2) inhibits Ptpn12 [PhosphoSite, SIGNOR; PMID 28842430]
- Flt3 acts on Ptpn12 [HPRD, PhosphoPoint; PMID 15831474]
- Jak2 (Tyrosine-protein kinase JAK2) acts on Ptpn12 [CancerCellMap, HPRD, NetPath, PhosphoPoint, SPIKE, Wang; PMID 11731619]
- Mapk3 (Mitogen-activated protein kinase 3) acts on Ptpn12 [PhosphoSite, Sparser, iPTMnet; PMID 21876001]
- Nedd9 inhibits Ptpn12 [Adhesome, HPRD; PMID 9748319]
- Pin1 (Peptidyl-prolyl cis-trans isomerase NIMA-interacting 1) activates Ptpn12 [SPIKE; PMID 21876001]
- Pin1rt1 activates Ptpn12 [SPIKE; PMID 21876001]
- Prkcb (Protein kinase C beta type) acts on Ptpn12 [HPRD, NetworKIN, PhosphoSite, phosphoELM; PMID 17570479]
- Stk24 (Serine/threonine-protein kinase 24) inhibits Ptpn12 [SIGNOR; PMID 26910843]
- Vav1 (Proto-oncogene vav) inhibits Ptpn12 [Adhesome; PMID 16513648]
- Signalling regulators without a cited paper, each activates Ptpn12: Casp3, Prkcq, Prkd1 [Wang]; Prkcd, Prkce [HPRD, PhosphoSite, Wang, phosphoELM]
- Signalling regulators without a cited paper, each acts on Ptpn12: Mapk1 [PhosphoSite, iPTMnet]; Prkcg, Prkx [HPRD, PhosphoSite, phosphoELM]
- Ar (Androgen receptor) regulates transcription of Ptpn12 [HTRIdb; PMID 20610535]
- Phosphorylation at Ser19 by Cdk2 [PhosphoSite, SIGNOR; PMID 28842430]
- Phosphorylation at Ser39 by Prkca [BEL-Large-Corpus, HPRD, KEA, PhosphoNetworks, PhosphoSite, SIGNOR, phosphoELM; PMID 7520867, 7909431, 94349924, 15212693]; Prkaca [HPRD, KEA, PhosphoSite, phosphoELM; PMID 7520867, 94349924]; Prkca [SIGNOR; PMID 7520867]; Prkcb [HPRD, KEA, PhosphoSite, phosphoELM; PMID 17570479]; Prkx [HPRD, PhosphoSite, phosphoELM]; Prkcg [HPRD, PhosphoSite, phosphoELM]; Prkcd [HPRD, PhosphoSite, phosphoELM]; Prkce [HPRD, PhosphoSite, phosphoELM]
- Phosphorylation at Ser434 by Prkca [BEL-Large-Corpus, HPRD, KEA, PhosphoSite, SIGNOR, phosphoELM; PMID 18669648, 18767875, 19651622, 20068231, 7520867, 7909431, 94349924, 15212693]; Prkaca [HPRD, KEA, PhosphoSite, phosphoELM; PMID 18669648, 18767875, 19651622, 20068231, 7520867, 94349924]; Prkca [SIGNOR; PMID 7520867]; Prkx [HPRD, PhosphoSite, phosphoELM]; Prkcb [HPRD, PhosphoSite, phosphoELM]; Prkcg [HPRD, PhosphoSite, phosphoELM]; Prkcd [HPRD, PhosphoSite, phosphoELM]; Prkce [HPRD, PhosphoSite, phosphoELM]
- Phosphorylation at Ser572 by Mapk3 [PhosphoSite, Sparser; PMID 21876001]; Mapk1 [PhosphoSite]
- Binding partners, no direction known: App [HINT, InnateDB; PMID 21244100, 21832049]; Cga [HPRD, SPIKE; PMID 15231748]; Flna [Adhesome, Wang; PMID 16973606]; Grb2 [Adhesome, HINT, HPRD, NetPath, SPIKE, Wang; PMID 9135065, 21706016]; Lpxn [Adhesome, HPRD, Wang; PMID 12674328, 15786712]; Pias2 [Cui2007, Wang]; Pstpip2 [HINT, HPRD; PMID 27880917, 33961781, 9804817]; Ptpn12 [HINT, NetPath; PMID 27134172, 11731619, 14707117]; Rbm19 [HPRD, SPIKE; PMID 15231748]; Smad5 [HPRD, SPIKE; PMID 15231748]; Stx16 [HPRD, SPIKE; PMID 15231748]; Tex10 [HPRD, SPIKE; PMID 15231748]; Tgfb1i1 [Adhesome, HPRD, Lit-BM-17, SPIKE, Wang; PMID 10092676, 16713569]; Utrn [HPRD, SPIKE; PMID 15231748]; Zfp2 [HPRD, SPIKE; PMID 15231748]